Organism: Rattus norvegicus

Inferred computationally, by protein orthology, from the curated human pathway; names of forms and residue numbers follow that pathway's proteins.

Steps in order:

Step 1. PANK1/3 phosphorylate PanK
ATP + PanK -> H+ + PPanK + ADP
Compartment: cytosol
Catalyst: PANK1/3, pantothenate kinase activity (EC 2.7.1.33)
Where:
  PanK = (R)-pantothenate
  PPanK = (R)-4'-phosphonatopantothenate(3-)
  PANK1/3 = any of PANK1, PANK3
Evidence (PubMed): 12095677, 11479594, 36983025, 15893380, 14523052
Follows, from another pathway: SLC5A6 cotransports extracellular PanK and 2Na+ to cytosol
Leads to: step 3
Leads on, in another pathway, to: Vanin hydrolyses pantetheine to PanK, 2AET

Step 2. PANK2 phosphorylates PanK
ATP + PanK -> H+ + PPanK + ADP
Compartment: cytosol
Catalyst: PANK2(141-570) [mitochondrial intermembrane space], pantothenate kinase activity (EC 2.7.1.33)
Inhibited by: CoA-SH
Where:
  CoA-SH = coenzyme A(4-)
Evidence (PubMed): 16272150, 16040613, 15105273, 11479594, 17242360, 12554685
Follows, from another pathway: SLC5A6 cotransports extracellular PanK and 2Na+ to cytosol
Leads to: step 3

Step 3. 2xPPCS ligates PPanK with Cys
L-Cys + ATP + PPanK -> PPi + AMP + PPC + H+
Compartment: cytosol
Catalyst: 2xPPCS, phosphopantothenate--cysteine ligase activity (EC 6.3.2.5)
Where:
  L-Cys = L-cysteine zwitterion
  PPC = N-[(R)-4-phosphonatopantothenoyl]-L-cysteinate(3-)
  2xPPCS = complex of 2 PPCS
Evidence (PubMed): 11923312, 12906824
Leads to: step 4

Step 4. 3xPPCDC:3FMN decarboxylates PPC
PPC + H+ -> PPANT + CO2
Compartment: cytosol
Catalyst: 3xPPCDC:3xFMN, phosphopantothenoylcysteine decarboxylase activity (active unit: PPCDC) (EC 4.1.1.36)
Where:
  PPANT = D-pantetheine 4'-phosphate(2-)
  3xPPCDC:3xFMN = complex of 3 FMN, 3 PPCDC
Evidence (PubMed): 15581364, 11923312
Leads to: step 5
Leads on, in another pathway, to: PANK4 hydrolyzes PPANT to pantetheine

Step 5. Adenylation of phosphopantetheine
ATP + PPANT + H+ -> DP-CoA + PPi
Compartment: cytosol
Catalyst: COASY [mitochondrial outer membrane], pantetheine-phosphate adenylyltransferase activity (EC 2.7.7.3)
Where:
  DP-CoA = 3'-dephospho-CoA(2-)
Evidence (PubMed): 11994049, 14514684
Leads to: step 6, step 7

Step 6. COASY phosphorylates DP-CoA
DP-CoA + ATP -> CoA-SH + H+ + ADP
Compartment: cytosol
Catalyst: COASY [mitochondrial outer membrane], dephospho-CoA kinase activity (EC 2.7.1.24)
Evidence (PubMed): 11994049, 14514684
Leads on, in another pathway, to: ADP(in) + CoA(out) => ADP(out) + CoA(in); Phosphopantetheine conjugation of the ACP domain of FAS; CoA(out) <=> CoA(in)

Step 7. DCAKD phosphorylates DP-CoA
DP-CoA + ATP -> CoA-SH + H+ + ADP
Compartment: cytosol
Catalyst: DCAKD [mitochondrial outer membrane], dephospho-CoA kinase activity (EC 2.7.1.24)
Evidence (PubMed): 11923312

Genes (7): Coasy, Dcakd, Pank1, Pank2, Pank3, Ppcdc, Ppcs

Pathway: Coenzyme A biosynthesis
Reactome R-RNO-196783; GO: coenzyme A biosynthetic process (GO:0015937)

Parent pathway: Vitamin B5 (pantothenate) metabolism

Evidence (PubMed): 11158296, 13032008, 2981478, 11923312, 15893380